Organism: Ascodesmis nigricans. Proteins placed by automatic annotation (unreviewed entries).

Sub-pathway: CTP from UDP
Step 2 of 2: CTP synthase (glutamine hydrolyzing) (EC 6.3.4.2). Genes: EX30DRAFT_338885 (A0A4S2N506)
  UTP + L-glutamine + ATP + H2O = CTP + L-glutamate + ADP + phosphate + 2 H(+) [RHEA:26426]

Pathway: CTP biosynthesis via de novo pathway (pyrimidine metabolism) in Ascodesmis nigricans.
